Histidine metabolism - Aquimarina rhodophyticola
KEGG pathway arho00340
Organism: Aquimarina rhodophyticola (Prokaryotes > Bacteria > Bacteroidota > Aquimarina)
Projected from a reference pathway through KEGG orthologs, so not all of it need apply to this organism.
Only part of this genome's gene assignments is listed here.
Class: Metabolism > Amino acid metabolism

## Histidine biosynthesis, PRPP => histidine (module M00026, complete in this genome)
1) 5-Phospho-alpha-D-ribose 1-diphosphate <=> 1-(5-Phospho-D-ribosyl)-ATP. 1-(5-Phospho-D-ribosyl)-ATP + Diphosphate <=> ATP + 5-Phospho-alpha-D-ribose 1-diphosphate (R01071, EC 2.4.2.17). Catalysed by ATP phosphoribosyltransferase: hisG (ACE939_06645).
2) 1-(5-Phospho-D-ribosyl)-ATP => Phosphoribosyl-AMP. 1-(5-Phospho-D-ribosyl)-ATP + H2O <=> Phosphoribosyl-AMP + Diphosphate (R04035, EC 3.6.1.31). Catalysed by phosphoribosyl-AMP cyclohydrolase / phosphoribosyl-ATP pyrophosphohydrolase: hisIE (ACE939_06610).
3) Phosphoribosyl-AMP => 5-(5-Phospho-D-ribosylaminoformimino)-1-(5-phosphoribosyl)-imidazole-4-carboxamide. Phosphoribosyl-AMP + H2O <=> 5-(5-Phospho-D-ribosylaminoformimino)-1-(5-phosphoribosyl)-imidazole-4-carboxamide (R04037, EC 3.5.4.19). Catalysed by phosphoribosyl-AMP cyclohydrolase / phosphoribosyl-ATP pyrophosphohydrolase: hisIE.
4) 5-(5-Phospho-D-ribosylaminoformimino)-1-(5-phosphoribosyl)-imidazole-4-carboxamide => N-(5'-Phospho-D-1'-ribulosylformimino)-5-amino-1-(5''-phospho-D-ribosyl)-4-imidazolecarboxamide. Reaction R04640.
5) N-(5'-Phospho-D-1'-ribulosylformimino)-5-amino-1-(5''-phospho-D-ribosyl)-4-imidazolecarboxamide => D-erythro-1-(Imidazol-4-yl)glycerol 3-phosphate. N-(5'-Phospho-D-1'-ribulosylformimino)-5-amino-1-(5''-phospho-D-ribosyl)-4-imidazolecarboxamide + L-Glutamine <=> D-erythro-1-(Imidazol-4-yl)glycerol 3-phosphate + 1-(5'-Phosphoribosyl)-5-amino-4-imidazolecarboxamide + L-Glutamate (R04558, EC 4.3.2.10). Catalysed by imidazole glycerol-phosphate synthase subunit HisF: hisF (ACE939_06615); imidazole glycerol-phosphate synthase subunit HisH: hisH (ACE939_06625).
6) D-erythro-1-(Imidazol-4-yl)glycerol 3-phosphate => 3-(Imidazol-4-yl)-2-oxopropyl phosphate. D-erythro-1-(Imidazol-4-yl)glycerol 3-phosphate <=> 3-(Imidazol-4-yl)-2-oxopropyl phosphate + H2O (R03457, EC 4.2.1.19). Catalysed by imidazoleglycerol-phosphate dehydratase / histidinol-phosphatase: hisB (ACE939_06630).
7) 3-(Imidazol-4-yl)-2-oxopropyl phosphate <=> L-Histidinol phosphate. L-Histidinol phosphate + 2-Oxoglutarate <=> 3-(Imidazol-4-yl)-2-oxopropyl phosphate + L-Glutamate (R03243, EC 2.6.1.9). Catalysed by histidinol-phosphate aminotransferase: hisC (ACE939_06635).
8) L-Histidinol phosphate => L-Histidinol. L-Histidinol phosphate + H2O <=> L-Histidinol + Orthophosphate (R03013, EC 3.1.3.15). Catalysed by imidazoleglycerol-phosphate dehydratase / histidinol-phosphatase: hisB.
9) L-Histidinol => L-Histidinal. L-Histidinol + NAD+ <=> L-Histidinal + NADH + H+ (R03012, EC 1.1.1.23). Catalysed by histidinol dehydrogenase: hisD (ACE939_06640).
10) L-Histidinal => L-Histidine. L-Histidinal + H2O + NAD+ <=> L-Histidine + NADH + H+ (R01163, EC 1.1.1.23). Catalysed by histidinol dehydrogenase: hisD.

## Histidine degradation, histidine => N-formiminoglutamate => glutamate (module M00045, partly present)
1) L-Histidine => Urocanate. L-Histidine <=> Urocanate + Ammonia (R01168, EC 4.3.1.3). Catalysed by histidine ammonia-lyase: hutH (ACE939_04825), hutH (ACE939_06355).
2) Urocanate => 4-Imidazolone-5-propanoate. Reaction R02914.
3) 4-Imidazolone-5-propanoate => N-Formimino-L-glutamate. 4-Imidazolone-5-propanoate + H2O <=> N-Formimino-L-glutamate (R02288, EC 3.5.2.7). Catalysed by imidazolonepropionase: hutI (ACE939_06360).
4) N-Formimino-L-glutamate => N-Formyl-L-glutamate. Reaction R02286.
5) N-Formyl-L-glutamate => L-Glutamate. Reaction R00525.
  Alternative to steps 4-5: N-Formimino-L-glutamate => L-Glutamate. N-Formimino-L-glutamate + H2O <=> L-Glutamate + Formamide (R02285, EC 3.5.3.8). Catalysed by formiminoglutamase: hutG (ACE939_06370).

## Modules complete in this genome
  Histidine biosynthesis, PRPP => histidine (M00026)
